Toluene degradation - Caulobacter mirabilis
KEGG pathway cmb00623
Organism: Caulobacter mirabilis (Prokaryotes > Bacteria > Alphaproteobacteria > Caulobacter)
Projected from a reference pathway through KEGG orthologs, so not all of it need apply to this organism.
Class: Metabolism > Xenobiotics biodegradation and metabolism

## Reactions
* 3-Methyl-cis,cis-hexadienedioate => 4-Methylmuconolactone. 4-Methylmuconolactone <=> 3-Methyl-cis,cis-hexadienedioate (R05300, EC 5.5.1.1). Catalysed by muconate cycloisomerase: CSW64_17465.
* 3-Methyl-cis,cis-hexadienedioate <=> 3-Methylmuconolactone (R09229, EC 5.5.1.1). Catalysed by muconate cycloisomerase: CSW64_17465.
* 3-Chloro-2-methyldienelactone => 3-Chloro-2-methylmaleylacetate. 3-Chloro-2-methyldienelactone + H2O <=> 3-Chloro-2-methylmaleylacetate (R09220, EC 3.1.1.45). Catalysed by carboxymethylenebutenolidase: CSW64_00470, CSW64_00885, CSW64_06905, CSW64_04830, CSW64_04835.
* 2-Chloro-5-methyl-cis-dienelactone => 2-Chloro-5-methylmaleylacetate. 2-Chloro-5-methyl-cis-dienelactone + H2O <=> 2-Chloro-5-methylmaleylacetate (R09222, EC 3.1.1.45). Catalysed by carboxymethylenebutenolidase: CSW64_00470, CSW64_00885, CSW64_06905, CSW64_04830, CSW64_04835.
